Exopolysaccharide biosynthesis - Cyanobium gracile
KEGG pathway cgc00543
Organism: Cyanobium gracile (Prokaryotes > Bacteria > Cyanobacteriota > Cyanobium)
Projected from a reference pathway through KEGG orthologs, so not all of it need apply to this organism.
Class: Metabolism > Glycan biosynthesis and metabolism

Extracellular polysaccharides or exopolysaccharides (EPS) are diverse macromolecules synthesized by microorganisms and secreted into the surrounding environment. Major parts of biofilms for bacterial communities are formed by exopolysaccharides, such as colonic acid, alginate, Psl polysaccharide, poly-N-acetyl-glucosamine and vibrio polysaccharide. Other examples of EPSs include amylovoran and stewartan in plant-pathogenic bacteria, as well as industrially used xanthan.

Genes
* Cyagr_2073: UDP-N-acetylmuramyl pentapeptide phosphotransferase/UDP-N-acetylglucosamine-1-phosphate transferase [K02851; EC 2.7.8.33, 2.7.8.35]
* Cyagr_1035: serine acetyltransferase [K00640; EC 2.3.1.30]
* Cyagr_2247: serine O-acetyltransferase [K00640; EC 2.3.1.30]
